Valine, leucine and isoleucine degradation - Terribacillus sp. DMT04
KEGG pathway taid00280
Organism: Terribacillus sp. DMT04 (Prokaryotes > Bacteria > Bacilli > Terribacillus)
Derived from the reference map by orthology, which does not show that the pathway is active here.
Class: Metabolism > Amino acid metabolism

Reactions:
  L-Leucine <=> 4-Methyl-2-oxopentanoate. L-Leucine + 2-Oxoglutarate <=> 4-Methyl-2-oxopentanoate + L-Glutamate (R01090, EC 2.6.1.42). Catalysed by branched-chain amino acid aminotransferase: KS242_08935.
  4-Methyl-2-oxopentanoate + Thiamin diphosphate => 3-Methyl-1-hydroxybutyl-ThPP. 4-Methyl-2-oxopentanoate + Thiamin diphosphate <=> 3-Methyl-1-hydroxybutyl-ThPP + CO2 (R07601, EC 1.2.4.4). Catalysed by 2-oxoisovalerate dehydrogenase E1 component subunit alpha: KS242_09905; 2-oxoisovalerate dehydrogenase E1 component subunit beta: KS242_09900.
  3-Methyl-1-hydroxybutyl-ThPP + Enzyme N6-(lipoyl)lysine <=> [Dihydrolipoyllysine-residue (2-methylpropanoyl)transferase] S-(3-methylbutanoyl)dihydrolipoyllysine + Thiamin diphosphate (R07602, EC 1.2.4.4). Catalysed by 2-oxoisovalerate dehydrogenase E1 component subunit alpha: KS242_09905; 2-oxoisovalerate dehydrogenase E1 component subunit beta: KS242_09900.
  [Dihydrolipoyllysine-residue (2-methylpropanoyl)transferase] S-(3-methylbutanoyl)dihydrolipoyllysine => 3-Methylbutanoyl-CoA + Enzyme N6-(dihydrolipoyl)lysine. 3-Methylbutanoyl-CoA + Enzyme N6-(dihydrolipoyl)lysine <=> CoA + [Dihydrolipoyllysine-residue (2-methylpropanoyl)transferase] S-(3-methylbutanoyl)dihydrolipoyllysine (R04097, EC 2.3.1.168). Catalysed by 2-oxoisovalerate dehydrogenase E2 component (dihydrolipoyl transacylase): KS242_09895.
  Enzyme N6-(dihydrolipoyl)lysine => Enzyme N6-(lipoyl)lysine. Enzyme N6-(dihydrolipoyl)lysine + NAD+ <=> Enzyme N6-(lipoyl)lysine + NADH + H+ (R07618, EC 1.8.1.4). Catalysed by dihydrolipoyl dehydrogenase: lpdA (KS242_07280), lpdA (KS242_09910).
  L-Leucine <=> 4-Methyl-2-oxopentanoate. L-Leucine + H2O + NAD+ <=> 4-Methyl-2-oxopentanoate + Ammonia + NADH + H+ (R01088, EC 1.4.1.9). Catalysed by leucine dehydrogenase: KS242_09920.
  3-Methyl-2-oxobutanoic acid + Thiamin diphosphate => 2-Methyl-1-hydroxypropyl-ThPP. 3-Methyl-2-oxobutanoic acid + Thiamin diphosphate <=> 2-Methyl-1-hydroxypropyl-ThPP + CO2 (R07599, EC 1.2.4.4). Catalysed by 2-oxoisovalerate dehydrogenase E1 component subunit alpha: KS242_09905; 2-oxoisovalerate dehydrogenase E1 component subunit beta: KS242_09900.
  2-Methyl-1-hydroxypropyl-ThPP + Enzyme N6-(lipoyl)lysine <=> [Dihydrolipoyllysine-residue (2-methylpropanoyl)transferase] S-(2-methylpropanoyl)dihydrolipoyllysine + Thiamin diphosphate (R07600, EC 1.2.4.4). Catalysed by 2-oxoisovalerate dehydrogenase E1 component subunit alpha: KS242_09905; 2-oxoisovalerate dehydrogenase E1 component subunit beta: KS242_09900.
  (S)-3-Methyl-2-oxopentanoic acid + Thiamin diphosphate => 2-Methyl-1-hydroxybutyl-ThPP. (S)-3-Methyl-2-oxopentanoic acid + Thiamin diphosphate <=> 2-Methyl-1-hydroxybutyl-ThPP + CO2 (R07603, EC 1.2.4.4). Catalysed by 2-oxoisovalerate dehydrogenase E1 component subunit alpha: KS242_09905; 2-oxoisovalerate dehydrogenase E1 component subunit beta: KS242_09900.
  Enzyme N6-(lipoyl)lysine + 2-Methyl-1-hydroxybutyl-ThPP => [Dihydrolipoyllysine-residue (2-methylpropanoyl)transferase] S-(2-methylbutanoyl)dihydrolipoyllysine + Thiamin diphosphate. 2-Methyl-1-hydroxybutyl-ThPP + Enzyme N6-(lipoyl)lysine <=> [Dihydrolipoyllysine-residue (2-methylpropanoyl)transferase] S-(2-methylbutanoyl)dihydrolipoyllysine + Thiamin diphosphate (R07604, EC 1.2.4.4). Catalysed by 2-oxoisovalerate dehydrogenase E1 component subunit alpha: KS242_09905; 2-oxoisovalerate dehydrogenase E1 component subunit beta: KS242_09900.
  [Dihydrolipoyllysine-residue (2-methylpropanoyl)transferase] S-(2-methylbutanoyl)dihydrolipoyllysine => (S)-2-Methylbutanoyl-CoA + Enzyme N6-(dihydrolipoyl)lysine. (S)-2-Methylbutanoyl-CoA + Enzyme N6-(dihydrolipoyl)lysine <=> CoA + [Dihydrolipoyllysine-residue (2-methylpropanoyl)transferase] S-(2-methylbutanoyl)dihydrolipoyllysine (R03174, EC 2.3.1.168). Catalysed by 2-oxoisovalerate dehydrogenase E2 component (dihydrolipoyl transacylase): KS242_09895.
  [Dihydrolipoyllysine-residue (2-methylpropanoyl)transferase] S-(2-methylpropanoyl)dihydrolipoyllysine => 2-Methylpropanoyl-CoA + Enzyme N6-(dihydrolipoyl)lysine. 2-Methylpropanoyl-CoA + Enzyme N6-(dihydrolipoyl)lysine <=> CoA + [Dihydrolipoyllysine-residue (2-methylpropanoyl)transferase] S-(2-methylpropanoyl)dihydrolipoyllysine (R02662, EC 2.3.1.168). Catalysed by 2-oxoisovalerate dehydrogenase E2 component (dihydrolipoyl transacylase): KS242_09895.
  (S)-3-Hydroxyisobutyrate <=> (S)-Methylmalonate semialdehyde. (S)-3-Hydroxyisobutyrate + NAD+ <=> (S)-Methylmalonate semialdehyde + NADH + H+ (R05066, EC 1.1.1.31). Catalysed by 3-hydroxyisobutyrate dehydrogenase: KS242_14985, KS242_02815.
  (S)-Methylmalonate semialdehyde => Methylmalonate. (S)-Methylmalonate semialdehyde + NAD+ + H2O <=> Methylmalonate + NADH + H+ (R03869, EC 1.2.1.3). Catalysed by aldehyde dehydrogenase (NAD+): KS242_05160, KS242_15445.
  L-Valine <=> 3-Methyl-2-oxobutanoic acid. L-Valine + 2-Oxoglutarate <=> 3-Methyl-2-oxobutanoic acid + L-Glutamate (R01214, EC 2.6.1.42). Catalysed by branched-chain amino acid aminotransferase: KS242_08935.
  L-Valine <=> 3-Methyl-2-oxobutanoic acid. L-Valine + H2O + NAD+ <=> 3-Methyl-2-oxobutanoic acid + Ammonia + NADH + H+ (R01434, EC 1.4.1.9). Catalysed by leucine dehydrogenase: KS242_09920.
  L-Isoleucine <=> (S)-3-Methyl-2-oxopentanoic acid. L-Isoleucine + 2-Oxoglutarate <=> (S)-3-Methyl-2-oxopentanoic acid + L-Glutamate (R02199, EC 2.6.1.42). Catalysed by branched-chain amino acid aminotransferase: KS242_08935.
